L-histidine biosynthesis in Paracoccus homiensis

Class: Amino-acid biosynthesis. Proteins placed by automatic annotation (unreviewed entries).

Sub-pathway: L-histidine from 5-phospho-alpha-D-ribose 1-diphosphate
Step 1 of 9: ATP phosphoribosyltransferase (EC 2.4.2.17). Genes: SAMN04489858_10669 (A0A1I0F489)
  1-(5-phospho-beta-D-ribosyl)-ATP + diphosphate = 5-phospho-alpha-D-ribose 1-diphosphate + ATP [RHEA:18473]
Step 2 of 9: phosphoribosyl-ATP diphosphatase (EC 3.6.1.31). Genes: hisE (SAMN04489858_103205, A0A1I0C7D0)
  1-(5-phospho-beta-D-ribosyl)-ATP + H2O = 1-(5-phospho-beta-D-ribosyl)-5'-AMP + diphosphate + H(+) [RHEA:22828]
Step 3 of 9: phosphoribosyl-AMP cyclohydrolase (EC 3.5.4.19); phosphoribosyl-ATP diphosphatase (EC 3.6.1.31). Genes: hisI (SAMN04489858_10949, A0A1I0GRZ6), SAMN04489858_1307 (A0A1I0JJ37)
  1-(5-phospho-beta-D-ribosyl)-5'-AMP + H2O = 1-(5-phospho-beta-D-ribosyl)-5-[(5-phospho-beta-D-ribosylamino)methylideneamino]imidazole-4-carboxamide [RHEA:20049]
  1-(5-phospho-beta-D-ribosyl)-ATP + H2O = 1-(5-phospho-beta-D-ribosyl)-5'-AMP + diphosphate + H(+) [RHEA:22828]
Step 4 of 9: 1-(5-phosphoribosyl)-5-[(5-phosphoribosylamino)methylideneamino]imidazole-4-carboxamide isomerase (EC 5.3.1.16). Genes: hisA (SAMN04489858_103207, A0A1I0C7S6)
  1-(5-phospho-beta-D-ribosyl)-5-[(5-phospho-beta-D-ribosylamino)methylideneamino]imidazole-4-carboxamide = 5-[(5-phospho-1-deoxy-D-ribulos-1-ylimino)methylamino]-1-(5-phospho-beta-D-ribosyl)imidazole-4-carboxamide [RHEA:15469]
Step 5 of 9: imidazole glycerol-phosphate synthase (EC 4.3.2.10). Genes: hisF (SAMN04489858_103206, A0A1I0C7P8)
  5-[(5-phospho-1-deoxy-D-ribulos-1-ylimino)methylamino]-1-(5-phospho-beta-D-ribosyl)imidazole-4-carboxamide + L-glutamine = D-erythro-1-(imidazol-4-yl)glycerol 3-phosphate + 5-amino-1-(5-phospho-beta-D-ribosyl)imidazole-4-carboxamide + L-glutamate + H(+) [RHEA:24793]
Step 5 of 9: imidazole glycerol-phosphate synthase (EC 4.3.2.10); glutaminase (EC 3.5.1.2). Genes: hisH (SAMN04489858_103392, A0A1I0CPJ9)
  5-[(5-phospho-1-deoxy-D-ribulos-1-ylimino)methylamino]-1-(5-phospho-beta-D-ribosyl)imidazole-4-carboxamide + L-glutamine = D-erythro-1-(imidazol-4-yl)glycerol 3-phosphate + 5-amino-1-(5-phospho-beta-D-ribosyl)imidazole-4-carboxamide + L-glutamate + H(+) [RHEA:24793]
  L-glutamine + H2O = L-glutamate + NH4(+) [RHEA:15889]
Step 6 of 9: imidazoleglycerol-phosphate dehydratase (EC 4.2.1.19). Genes: hisB (SAMN04489858_103393, A0A1I0CPT7)
  D-erythro-1-(imidazol-4-yl)glycerol 3-phosphate = 3-(imidazol-4-yl)-2-oxopropyl phosphate + H2O [RHEA:11040]
Step 7 of 9: histidinol-phosphate transaminase (EC 2.6.1.9). Genes: hisC (SAMN04489858_103155, A0A1I0C429)
  L-histidinol phosphate + 2-oxoglutarate = 3-(imidazol-4-yl)-2-oxopropyl phosphate + L-glutamate [RHEA:23744]
Step 9 of 9: histidinol dehydrogenase (EC 1.1.1.23). Genes: hisD (SAMN04489858_10320, A0A1I0BPN9)
  L-histidinol + 2 NAD(+) + H2O = L-histidine + 2 NADH + 3 H(+) [RHEA:20641]
